Organism: Candidatus Dadabacteria bacterium, genome GCA_014075295.1 (Other_Bacteria); 1 of 2 orthologous groups of one pathway present.

- AdhE, Succinate-semialdehyde dehydrogenase (COG1012; EC 1.2.1.16): GKS04_01815 (QMU55926.1, 489 aa), GKS04_02835 (QMU56111.1, 480 aa)
  (1) succinate semialdehyde + NADP(+) + H2O = succinate + NADPH + 2 H(+). (2) succinate semialdehyde + NAD(+) + H2O = succinate + NADH + 2 H(+)
Not found in this genome: PutA (COG0506)

Pathway or system: Proline degradation.
